# Vitamin B6 metabolism - Cupriavidus basilensis
KEGG pathway cbw00750
Organism: Cupriavidus basilensis (Prokaryotes > Bacteria > Betaproteobacteria > Cupriavidus)
The steps and any description are KEGG's general ones. This genome's genes are matched to them by orthology.
Class: Metabolism > Metabolism of cofactors and vitamins

## Pyridoxal phosphate biosynthesis, erythrose-4P => pyridoxal-P (module M00124, partly present)
Step 1: D-Erythrose 4-phosphate <=> 4-Phospho-D-erythronate. Reaction R01825. No gene is listed for this step.
Step 2: 4-Phospho-D-erythronate <=> 2-Oxo-3-hydroxy-4-phosphobutanoate. Reaction R04210. No gene is listed for this step.
Step 3: 2-Oxo-3-hydroxy-4-phosphobutanoate <=> O-Phospho-4-hydroxy-L-threonine. O-Phospho-4-hydroxy-L-threonine + 2-Oxoglutarate <=> 2-Oxo-3-hydroxy-4-phosphobutanoate + L-Glutamate (R05085, EC 2.6.1.52). Catalysed by phosphoserine aminotransferase: RR42_m0921.
Step 4: O-Phospho-4-hydroxy-L-threonine => 2-Amino-3-oxo-4-phosphonooxybutyrate. O-Phospho-4-hydroxy-L-threonine + NAD+ <=> 2-Amino-3-oxo-4-phosphonooxybutyrate + NADH + H+ (R05681, EC 1.1.1.262). Catalysed by 4-hydroxythreonine-4-phosphate dehydrogenase: RR42_m0571, RR42_s0470.
Step 5: 2-Amino-3-oxo-4-phosphonooxybutyrate => 3-Amino-2-oxopropyl phosphate. 2-Amino-3-oxo-4-phosphonooxybutyrate <=> 3-Amino-2-oxopropyl phosphate + CO2 (R07406, EC 1.1.1.262). Catalysed by 4-hydroxythreonine-4-phosphate dehydrogenase: RR42_m0571, RR42_s0470.
Step 6: 3-Amino-2-oxopropyl phosphate => Pyridoxine phosphate. 3-Amino-2-oxopropyl phosphate + 1-Deoxy-D-xylulose 5-phosphate <=> Pyridoxine phosphate + Orthophosphate + 2 H2O (R05838, EC 2.6.99.2). Catalysed by pyridoxine 5-phosphate synthase: RR42_m2846.
Step 7: Pyridoxine phosphate => Pyridoxal phosphate. Pyridoxine phosphate + Oxygen <=> Hydrogen peroxide + Pyridoxal phosphate (R00278, EC 1.4.3.5). Catalysed by pyridoxamine 5'-phosphate oxidase: RR42_m3118.

## Further reactions
O-Phospho-4-hydroxy-L-threonine => 4-Hydroxy-L-threonine. O-Phospho-4-hydroxy-L-threonine + H2O <=> 4-Hydroxy-L-threonine + Orthophosphate (R05086, EC 4.2.3.1). Catalysed by threonine synthase: RR42_m2537.
Pyridoxine <=> Pyridoxal. Pyridoxine + NADP+ <=> Pyridoxal + NADPH + H+ (R01708, EC 1.1.1.65). Catalysed by pyridoxine 4-dehydrogenase: RR42_s2577.
Pyridoxine <=> Pyridoxal. Pyridoxine + Oxygen <=> Pyridoxal + Hydrogen peroxide (R01711, EC 1.4.3.5). Catalysed by pyridoxamine 5'-phosphate oxidase: RR42_m3118.
Pyridoxamine phosphate => Pyridoxal phosphate. Pyridoxamine phosphate + H2O + Oxygen <=> Pyridoxal phosphate + Ammonia + Hydrogen peroxide (R00277, EC 1.4.3.5). Catalysed by pyridoxamine 5'-phosphate oxidase: RR42_m3118.
Pyridoxamine <=> Pyridoxal. Pyridoxamine + H2O + Oxygen <=> Pyridoxal + Ammonia + Hydrogen peroxide (R01710, EC 1.4.3.5). Catalysed by pyridoxamine 5'-phosphate oxidase: RR42_m3118.
